Ubiquinone biosynthesis in Phytobacter MRY16-398

Genome GCF_003925915.1 (Gammaproteobacteria); 7 of 9 orthologous groups present.

- UbiC, Chorismate lyase (COG3161; EC 4.1.3.40): MRY16398_RS27095 (WP_039077918.1, 165 aa)
  chorismate = 4-hydroxybenzoate + pyruvate
- UbiA, 4-hydroxybenzoate polyprenyltransferase (COG0382; EC 2.5.1.39): MRY16398_RS27090 (WP_071194361.1, 289 aa)
  an all-trans-polyprenyl diphosphate + 4-hydroxybenzoate = a 4-hydroxy-3-(all-trans-polyprenyl)benzoate + diphosphate
- UbiD, 3-polyprenyl-4-hydroxybenzoate decarboxylase catalytic subunit (COG0043; EC 4.1.1.98): MRY16398_RS04710 (WP_071196032.1, 497 aa), MRY16398_RS05365 (WP_039077677.1, 475 aa), MRY16398_RS27575 (WP_064572394.1, 494 aa)
  a 4-hydroxy-3-(all-trans-polyprenyl)benzoate + H(+) = a 2-(all-trans-polyprenyl)phenol + CO2
- UbiX, 3-polyprenyl-4-hydroxybenzoate decarboxylase partner subunit (COG0163; EC 2.5.1.129): MRY16398_RS04705 (WP_071196031.1, 193 aa), MRY16398_RS05370 (WP_039077676.1, 200 aa), MRY16398_RS08100 (WP_071196206.1, 193 aa)
  dimethylallyl phosphate + FMNH2 = prenylated FMNH2 + phosphate
- UbiH, 2-polyprenyl-6-methoxyphenol hydroxylase (COG0654; EC 1.14.13.240): MRY16398_RS04600 (WP_039077984.1, 392 aa), MRY16398_RS04605 (WP_039077983.1, 400 aa), MRY16398_RS12425 (WP_125124455.1, 384 aa), MRY16398_RS20805 (WP_041852117.1, 391 aa)
  a 2-(all-trans-polyprenyl)phenol + NADPH + O2 + H(+) = a 3-(all-trans-polyprenyl)benzene-1,2-diol + NADP(+) + H2O
- AarF, Probable protein kinase of UbiI (COG0661): MRY16398_RS27605 (WP_125125562.1, 546 aa)
- UbiG, 2-polyprenyl-6-hydroxyphenol methylase (COG2227; EC 2.1.1.222): MRY16398_RS08435 (WP_039079920.1, 242 aa), MRY16398_RS09220 (WP_125124206.1, 1575 aa), MRY16398_RS14475 (WP_039079000.1, 247 aa), MRY16398_RS16520 (WP_125124821.1, 238 aa), MRY16398_RS25370 (WP_125125433.1, 192 aa)
  a 3-(all-trans-polyprenyl)benzene-1,2-diol + S-adenosyl-L-methionine = a 2-methoxy-6-(all-trans-polyprenyl)phenol + S-adenosyl-L-homocysteine + H(+)
Not found in this genome: COQ7 (COG2941), COQ4 (COG5031)
